Pyridoxal 5'-phosphate biosynthesis in Haladaptatus paucihalophilus DX253

Class: Cofactor biosynthesis. Proteins placed by automatic annotation (unreviewed entries).

Member: pyridoxal 5'-phosphate synthase (glutamine hydrolyzing) (EC 4.3.3.6). Genes: pdxS (SAMN05444342_1935, E7QPB7)
  aldehydo-D-ribose 5-phosphate + D-glyceraldehyde 3-phosphate + L-glutamine = pyridoxal 5'-phosphate + L-glutamate + phosphate + 3 H2O + H(+) [RHEA:31507]
Member: pyridoxal 5'-phosphate synthase (glutamine hydrolyzing) (EC 4.3.3.6); glutaminase (EC 3.5.1.2). Genes: pdxT (SAMN05444342_2482, E7QTZ6)
  aldehydo-D-ribose 5-phosphate + D-glyceraldehyde 3-phosphate + L-glutamine = pyridoxal 5'-phosphate + L-glutamate + phosphate + 3 H2O + H(+) [RHEA:31507]
  L-glutamine + H2O = L-glutamate + NH4(+) [RHEA:15889]
